L-proline biosynthesis in Erysiphe pulchra

Class: Amino-acid biosynthesis. Proteins placed by automatic annotation (unreviewed entries).

Sub-pathway: L-glutamate 5-semialdehyde from L-glutamate
Step 2 of 2: glutamate-5-semialdehyde dehydrogenase (EC 1.2.1.41). Genes: EPUL_000242 (A0A2S4PZG9)
  L-glutamate 5-semialdehyde + phosphate + NADP(+) = L-glutamyl 5-phosphate + NADPH + H(+) [RHEA:19541]

Sub-pathway: L-proline from L-glutamate 5-semialdehyde
Step 1 of 1: pyrroline-5-carboxylate reductase (EC 1.5.1.2). Genes: EPUL_004329 (A0A2S4PRQ6)
  L-proline + NADP(+) = (S)-1-pyrroline-5-carboxylate + NADPH + 2 H(+) [RHEA:14109]
